Organism: Brassica oleracea
Source: MapMan bin assignment (PLAZA 5.0)

Genes assigned to this bin (4):
BolC3t15890H, BolC8t52283H, BolC8t52912H, BolC9t56279H

MapMan bin: Cell cycle organisation > cytokinesis > cell-plate formation > cell-plate-SNARE assembly protein (SEC11/KEULE)
Identifier: 13.4.2.4
Parent bin: Cell cycle organisation > cytokinesis > cell-plate formation
